C.cajan_41951 targets
Cajanus cajan, PlantRegMap

Method: promoter motif matches that lie in conserved elements or pass the FunTFBS conservation filter

Targets with a functional binding site (FunTFBS) (114):
C.cajan_00139, C.cajan_00332, C.cajan_00333, C.cajan_00561, C.cajan_00646, C.cajan_00649, C.cajan_00689, C.cajan_01472, C.cajan_01702, C.cajan_01771, C.cajan_01817, C.cajan_02237, C.cajan_03442, C.cajan_03910, C.cajan_03960, C.cajan_04524, C.cajan_04730, C.cajan_05252, C.cajan_05313, C.cajan_05548, C.cajan_05879, C.cajan_06276, C.cajan_06953, C.cajan_07066, C.cajan_07184,
C.cajan_07193, C.cajan_07431, C.cajan_07492, C.cajan_08308, C.cajan_08508, C.cajan_09974, C.cajan_10813, C.cajan_10930, C.cajan_11538, C.cajan_12467, C.cajan_13073, C.cajan_13135, C.cajan_13196, C.cajan_13220, C.cajan_13303, C.cajan_13604, C.cajan_13649, C.cajan_13694, C.cajan_15861, C.cajan_16279, C.cajan_16300, C.cajan_18189, C.cajan_18536, C.cajan_18622, C.cajan_18888,
C.cajan_18914, C.cajan_19475, C.cajan_19746, C.cajan_19865, C.cajan_20516, C.cajan_20739, C.cajan_20939, C.cajan_21470, C.cajan_21472, C.cajan_21761, C.cajan_22133, C.cajan_22402, C.cajan_22931, C.cajan_22976, C.cajan_23126, C.cajan_23420, C.cajan_23640, C.cajan_23911, C.cajan_24012, C.cajan_24732, C.cajan_25132, C.cajan_25843, C.cajan_26133, C.cajan_26211, C.cajan_26338,
C.cajan_26927, C.cajan_26968, C.cajan_27256, C.cajan_27329, C.cajan_28343, C.cajan_29154, C.cajan_29709, C.cajan_30685, C.cajan_30705, C.cajan_31010, C.cajan_31076, C.cajan_31297, C.cajan_31302, C.cajan_31366, C.cajan_31729, C.cajan_32130, C.cajan_32356, C.cajan_32731, C.cajan_32745, C.cajan_32858, C.cajan_33059, C.cajan_33198, C.cajan_33578, C.cajan_33991, C.cajan_34064,
C.cajan_35548, C.cajan_36129, C.cajan_36287, C.cajan_37387, C.cajan_37605, C.cajan_37858, C.cajan_38895, C.cajan_39111, C.cajan_39277, C.cajan_39996, C.cajan_42320, C.cajan_42406, C.cajan_42543, C.cajan_46943

Targets with a motif in a conserved element (823):
C.cajan_38775, C.cajan_05258, C.cajan_13433, C.cajan_29308, C.cajan_16729, C.cajan_00314, C.cajan_09725, C.cajan_03705, C.cajan_12043, C.cajan_27790, C.cajan_30484, C.cajan_01372, C.cajan_00892, C.cajan_29588, C.cajan_26139, C.cajan_21024, C.cajan_42635, C.cajan_17385, C.cajan_11405, C.cajan_20353, C.cajan_08457, C.cajan_10487, C.cajan_33045, C.cajan_23636, C.cajan_07667,
C.cajan_20607, C.cajan_09450, C.cajan_11644, C.cajan_06643, C.cajan_41571, C.cajan_39008, C.cajan_27693, C.cajan_34102, C.cajan_02458, C.cajan_34725, C.cajan_40974, C.cajan_36659, C.cajan_42562, C.cajan_22112, C.cajan_43701, C.cajan_45207, C.cajan_46355, C.cajan_21368, C.cajan_12506, C.cajan_07072, C.cajan_01874, C.cajan_12172, C.cajan_37913, C.cajan_37007, C.cajan_08824,
C.cajan_11094, C.cajan_07033, C.cajan_11539, C.cajan_32501, C.cajan_34554, C.cajan_34068, C.cajan_19509, C.cajan_38995, C.cajan_22970, C.cajan_01171, C.cajan_26285, C.cajan_11896, C.cajan_35702, C.cajan_12054, C.cajan_42274, C.cajan_09503, C.cajan_36593, C.cajan_08420, C.cajan_07809, C.cajan_08167, C.cajan_41794, C.cajan_05681, C.cajan_26922, C.cajan_31212, C.cajan_08833,
C.cajan_06965, C.cajan_07315, C.cajan_23276, C.cajan_04099, C.cajan_42546, C.cajan_42665, C.cajan_17074, C.cajan_05060, C.cajan_26804, C.cajan_20380, C.cajan_31201, C.cajan_35697, C.cajan_39463, C.cajan_13702, C.cajan_45980, C.cajan_43610, C.cajan_00278, C.cajan_08419, C.cajan_02431, C.cajan_39047, C.cajan_08720, C.cajan_39165, C.cajan_07781, C.cajan_31023, C.cajan_24640,
C.cajan_39150, C.cajan_13177, C.cajan_09605, C.cajan_04464, C.cajan_06666, C.cajan_10064, C.cajan_17894, C.cajan_12503, C.cajan_04682, C.cajan_06186, C.cajan_01719, C.cajan_15697, C.cajan_12980, C.cajan_01858, C.cajan_03522, C.cajan_03207, C.cajan_21036, C.cajan_39711, C.cajan_32479, C.cajan_24742, C.cajan_40611, C.cajan_10765, C.cajan_06665, C.cajan_09164, C.cajan_10049,
C.cajan_38201, C.cajan_34658, C.cajan_38403, C.cajan_11415, C.cajan_35806, C.cajan_20578, C.cajan_21342, C.cajan_39186, C.cajan_03639, C.cajan_36596, C.cajan_33114, C.cajan_19656, C.cajan_08297, C.cajan_31049, C.cajan_28809, C.cajan_01565, C.cajan_04208, C.cajan_28496, C.cajan_18240, C.cajan_34023, C.cajan_09193, C.cajan_28086, C.cajan_24542, C.cajan_06980, C.cajan_09661,
C.cajan_03128, C.cajan_36649, C.cajan_23591, C.cajan_09775, C.cajan_21744, C.cajan_11061, C.cajan_11416, C.cajan_40906, C.cajan_11026, C.cajan_12306, C.cajan_39982, C.cajan_33696, C.cajan_02496, C.cajan_21701, C.cajan_06491, C.cajan_14813, C.cajan_16884, C.cajan_34344, C.cajan_22888, C.cajan_08945, C.cajan_22028, C.cajan_18627, C.cajan_12082, C.cajan_03571, C.cajan_02480,
C.cajan_05963, C.cajan_30133, C.cajan_12585, C.cajan_30673, C.cajan_31807, C.cajan_26165, C.cajan_07099, C.cajan_17061, C.cajan_12528, C.cajan_27922, C.cajan_13033, C.cajan_02092, C.cajan_08179, C.cajan_33165, C.cajan_04361, C.cajan_09561, C.cajan_00033, C.cajan_01765, C.cajan_32299, C.cajan_25871, C.cajan_11723, C.cajan_02950, C.cajan_40706, C.cajan_39719, C.cajan_36280,
C.cajan_04674, C.cajan_23261, C.cajan_38398, C.cajan_05722, C.cajan_20158, C.cajan_13826, C.cajan_18084, C.cajan_28926, C.cajan_20776, C.cajan_41602, C.cajan_25138, C.cajan_11588, C.cajan_15583, C.cajan_42074, C.cajan_20355, C.cajan_26463, C.cajan_41590, C.cajan_17736, C.cajan_19369, C.cajan_07588, C.cajan_40809, C.cajan_31921, C.cajan_32902, C.cajan_39866, C.cajan_01365,
C.cajan_18475, C.cajan_23296, C.cajan_05541, C.cajan_09983, C.cajan_23930, C.cajan_12754, C.cajan_40685, C.cajan_04764, C.cajan_04376, C.cajan_12898, C.cajan_19909, C.cajan_34370, C.cajan_03947, C.cajan_39518, C.cajan_39349, C.cajan_17189, C.cajan_11414, C.cajan_29496, C.cajan_18185, C.cajan_17862, C.cajan_01770, C.cajan_10477, C.cajan_17093, C.cajan_05680, C.cajan_34060,
C.cajan_38537, C.cajan_13770, C.cajan_12733, C.cajan_30415, C.cajan_06543, C.cajan_37173, C.cajan_11510, C.cajan_12897, C.cajan_31969, C.cajan_36010, C.cajan_16086, C.cajan_22788, C.cajan_44560, C.cajan_12418, C.cajan_00541, C.cajan_26347, C.cajan_32371, C.cajan_15927, C.cajan_21232, C.cajan_23139, C.cajan_18276, C.cajan_05575, C.cajan_36445, C.cajan_19070, C.cajan_34122,
C.cajan_37725, C.cajan_44195, C.cajan_40019, C.cajan_03752, C.cajan_29506, C.cajan_39049, C.cajan_26191, C.cajan_18574, C.cajan_48312, C.cajan_21746, C.cajan_00570, C.cajan_20104, C.cajan_05330, C.cajan_10080, C.cajan_18993, C.cajan_32942, C.cajan_11289, C.cajan_13750, C.cajan_11581, C.cajan_16206, C.cajan_04811, C.cajan_34582, C.cajan_05994, C.cajan_11056, C.cajan_20789,
C.cajan_08166, C.cajan_08139, C.cajan_09228, C.cajan_19883, C.cajan_01883, C.cajan_05555, C.cajan_27675, C.cajan_31137, C.cajan_12560, C.cajan_27605, C.cajan_25042, C.cajan_04229, C.cajan_36842, C.cajan_20001, C.cajan_08973, C.cajan_21540, C.cajan_17900, C.cajan_40941, C.cajan_02672, C.cajan_33872, C.cajan_09279, C.cajan_03962, C.cajan_05225, C.cajan_43670, C.cajan_23138,
C.cajan_23231, C.cajan_21323, C.cajan_46132, C.cajan_04372, C.cajan_14267, C.cajan_23039, C.cajan_19272, C.cajan_45459, C.cajan_07203, C.cajan_28731, C.cajan_22842, C.cajan_19144, C.cajan_01177, C.cajan_07811, C.cajan_27913, C.cajan_31781, C.cajan_19990, C.cajan_07820, C.cajan_19869, C.cajan_00427, C.cajan_39544, C.cajan_12575, C.cajan_20931, C.cajan_25210, C.cajan_37364,
C.cajan_27198, C.cajan_14679, C.cajan_11730, C.cajan_44599, C.cajan_12744, C.cajan_06012, C.cajan_05380, C.cajan_19418, C.cajan_34724, C.cajan_25067, C.cajan_38029, C.cajan_10785, C.cajan_38571, C.cajan_19284, C.cajan_13272, C.cajan_33163, C.cajan_06998, C.cajan_01060, C.cajan_04395, C.cajan_45241, C.cajan_04881, C.cajan_08181, C.cajan_28598, C.cajan_19117, C.cajan_21624,
C.cajan_11785, C.cajan_05959, C.cajan_06187, C.cajan_21235, C.cajan_03474, C.cajan_21928, C.cajan_12546, C.cajan_04085, C.cajan_40499, C.cajan_14065, C.cajan_13914, C.cajan_41106, C.cajan_13426, C.cajan_31348, C.cajan_01991, C.cajan_32358, C.cajan_25497, C.cajan_34623, C.cajan_25851, C.cajan_18452, C.cajan_28990, C.cajan_07862, C.cajan_12468, C.cajan_03804, C.cajan_00742,
C.cajan_20954, C.cajan_25445, C.cajan_30009, C.cajan_04344, C.cajan_20463, C.cajan_41726, C.cajan_35302, C.cajan_41287, C.cajan_17838, C.cajan_45332, C.cajan_11858, C.cajan_17917, C.cajan_05624, C.cajan_07287, C.cajan_01841, C.cajan_12825, C.cajan_09800, C.cajan_08674, C.cajan_45968, C.cajan_23464, C.cajan_13133, C.cajan_21977, C.cajan_38213, C.cajan_23145, C.cajan_20513,
C.cajan_33237, C.cajan_38423, C.cajan_20126, C.cajan_29110, C.cajan_03641, C.cajan_10780, C.cajan_34044, C.cajan_18211, C.cajan_34153, C.cajan_12495, C.cajan_03948, C.cajan_24502, C.cajan_09738, C.cajan_07378, C.cajan_03925, C.cajan_08518, C.cajan_06799, C.cajan_37861, C.cajan_09145, C.cajan_20664, C.cajan_18851, C.cajan_04108, C.cajan_07480, C.cajan_21016, C.cajan_19938,
C.cajan_14609, C.cajan_38702, C.cajan_19430, C.cajan_07675, C.cajan_23925, C.cajan_37103, C.cajan_16777, C.cajan_10800, C.cajan_10877, C.cajan_31247, C.cajan_34911, C.cajan_11184, C.cajan_23643, C.cajan_07019, C.cajan_29750, C.cajan_01732, C.cajan_33633, C.cajan_06612, C.cajan_34402, C.cajan_09410, C.cajan_01779, C.cajan_19047, C.cajan_03762, C.cajan_30420, C.cajan_22409,
C.cajan_19921, C.cajan_09914, C.cajan_11154, C.cajan_36141, C.cajan_22148, C.cajan_26823, C.cajan_11257, C.cajan_06855, C.cajan_11183, C.cajan_00372, C.cajan_15892, C.cajan_41609, C.cajan_02497, C.cajan_05985, C.cajan_21155, C.cajan_11560, C.cajan_28031, C.cajan_34047, C.cajan_01158, C.cajan_36799, C.cajan_19242, C.cajan_33051, C.cajan_25446, C.cajan_41507, C.cajan_05046,
C.cajan_35128, C.cajan_12889, C.cajan_07023, C.cajan_41718, C.cajan_17964, C.cajan_34382, C.cajan_15152, C.cajan_24653, C.cajan_29450, C.cajan_15312, C.cajan_08066, C.cajan_18186, C.cajan_14898, C.cajan_32590, C.cajan_20103, C.cajan_10161, C.cajan_41891, C.cajan_09730, C.cajan_06793, C.cajan_27719, C.cajan_17609, C.cajan_07043, C.cajan_21525, C.cajan_23104, C.cajan_18140,
C.cajan_33160, C.cajan_37746, C.cajan_06509, C.cajan_23427, C.cajan_10167, C.cajan_22899, C.cajan_35972, C.cajan_08615, C.cajan_15621, C.cajan_05637, C.cajan_17148, C.cajan_19562, C.cajan_20897, C.cajan_03957, C.cajan_05892, C.cajan_13276, C.cajan_06131, C.cajan_03612, C.cajan_19849, C.cajan_46251, C.cajan_29270, C.cajan_17780, C.cajan_04486, C.cajan_12804, C.cajan_20453,
C.cajan_14668, C.cajan_12995, C.cajan_03778, C.cajan_42793, C.cajan_18945, C.cajan_18175, C.cajan_18686, C.cajan_30818, C.cajan_34284, C.cajan_07971, C.cajan_07573, C.cajan_43060, C.cajan_34918, C.cajan_08845, C.cajan_34208, C.cajan_40399, C.cajan_43919, C.cajan_24313, C.cajan_48189, C.cajan_18928, C.cajan_07512, C.cajan_11782, C.cajan_41798, C.cajan_32307, C.cajan_10772,
C.cajan_09504, C.cajan_04218, C.cajan_21808, C.cajan_06939, C.cajan_19958, C.cajan_37860, C.cajan_29901, C.cajan_21656, C.cajan_15607, C.cajan_10153, C.cajan_42713, C.cajan_13561, C.cajan_07534, C.cajan_40030, C.cajan_15541, C.cajan_20524, C.cajan_03179, C.cajan_42763, C.cajan_05566, C.cajan_08172, C.cajan_30080, C.cajan_07608, C.cajan_18332, C.cajan_20447, C.cajan_16323,
C.cajan_00976, C.cajan_17017, C.cajan_05905, C.cajan_20004, C.cajan_07824, C.cajan_07922, C.cajan_21033, C.cajan_23587, C.cajan_00960, C.cajan_23492, C.cajan_00611, C.cajan_21227, C.cajan_11542, C.cajan_46852, C.cajan_19762, C.cajan_22495, C.cajan_07649, C.cajan_39712, C.cajan_29417, C.cajan_10449, C.cajan_30010, C.cajan_05377, C.cajan_06172, C.cajan_16822, C.cajan_13629,
C.cajan_12178, C.cajan_25484, C.cajan_16059, C.cajan_25026, C.cajan_11989, C.cajan_26842, C.cajan_27263, C.cajan_10480, C.cajan_26265, C.cajan_33626, C.cajan_32900, C.cajan_31007, C.cajan_21724, C.cajan_34199, C.cajan_07627, C.cajan_32357, C.cajan_00224, C.cajan_23919, C.cajan_00365, C.cajan_03561, C.cajan_16127, C.cajan_20293, C.cajan_12877, C.cajan_11231, C.cajan_29912,
C.cajan_12661, C.cajan_19585, C.cajan_05621, C.cajan_10948, C.cajan_24689, C.cajan_12745, C.cajan_12440, C.cajan_20340, C.cajan_23807, C.cajan_16740, C.cajan_28489, C.cajan_37857, C.cajan_02456, C.cajan_05465, C.cajan_23972, C.cajan_12525, C.cajan_00231, C.cajan_15130, C.cajan_19485, C.cajan_25634, C.cajan_35461, C.cajan_09741, C.cajan_17262, C.cajan_36575, C.cajan_41119,
C.cajan_29532, C.cajan_10231, C.cajan_31740, C.cajan_18575, C.cajan_19828, C.cajan_05617, C.cajan_18847, C.cajan_09241, C.cajan_29542, C.cajan_35356, C.cajan_28082, C.cajan_22780, C.cajan_18643, C.cajan_37519, C.cajan_16049, C.cajan_34181, C.cajan_19006, C.cajan_16598, C.cajan_18183, C.cajan_10164, C.cajan_11198, C.cajan_07511, C.cajan_04054, C.cajan_31115, C.cajan_22412,
C.cajan_04832, C.cajan_40753, C.cajan_34838, C.cajan_37346, C.cajan_38236, C.cajan_04375, C.cajan_18592, C.cajan_08283, C.cajan_19395, C.cajan_30785, C.cajan_30709, C.cajan_19490, C.cajan_02869, C.cajan_31078, C.cajan_06816, C.cajan_02974, C.cajan_46489, C.cajan_03105, C.cajan_06050, C.cajan_09373, C.cajan_16546, C.cajan_08089, C.cajan_29488, C.cajan_36319, C.cajan_02101,
C.cajan_12914, C.cajan_42169, C.cajan_33540, C.cajan_26016, C.cajan_26859, C.cajan_03939, C.cajan_00506, C.cajan_04477, C.cajan_07949, C.cajan_20601, C.cajan_18984, C.cajan_13732, C.cajan_21922, C.cajan_38317, C.cajan_45726, C.cajan_11983, C.cajan_11039, C.cajan_09138, C.cajan_12790, C.cajan_23174, C.cajan_08143, C.cajan_08380, C.cajan_39374, C.cajan_08820, C.cajan_30396,
C.cajan_29853, C.cajan_06690, C.cajan_24880, C.cajan_22737, C.cajan_07739, C.cajan_30643, C.cajan_00077, C.cajan_08065, C.cajan_44291, C.cajan_15311, C.cajan_00228, C.cajan_40068, C.cajan_33941, C.cajan_23776, C.cajan_28170, C.cajan_09969, C.cajan_25827, C.cajan_00050, C.cajan_19478, C.cajan_07221, C.cajan_38698, C.cajan_22488, C.cajan_24123, C.cajan_46946, C.cajan_08038,
C.cajan_41755, C.cajan_01463, C.cajan_36651, C.cajan_20258, C.cajan_40231, C.cajan_21045, C.cajan_35523, C.cajan_08504, C.cajan_36226, C.cajan_36375, C.cajan_00305, C.cajan_25284, C.cajan_40694, C.cajan_24523, C.cajan_12760, C.cajan_07792, C.cajan_40627, C.cajan_12773, C.cajan_03629, C.cajan_24531, C.cajan_19502, C.cajan_38078, C.cajan_12324, C.cajan_09264, C.cajan_12394,
C.cajan_25146, C.cajan_18905, C.cajan_26932, C.cajan_31367, C.cajan_02595, C.cajan_30812, C.cajan_34080, C.cajan_05841, C.cajan_27182, C.cajan_17608, C.cajan_38304, C.cajan_02100, C.cajan_30064, C.cajan_04349, C.cajan_06568, C.cajan_26163, C.cajan_21665, C.cajan_39705, C.cajan_08203, C.cajan_18017, C.cajan_36626, C.cajan_10367, C.cajan_19980
